KBase model GCF_000520015.2: Pentose phosphate pathway
Organism: Chania multitudinisentens RB-25
19 reactions and 33 genes.
The model file names no subsystems; reactions are grouped by the subsystem or pathway that their identifiers have in BiGG, VMH, KEGG or MetaCyc, so a group may be only a fragment of its pathway.

1. ATP:D-ribose 5-phosphotransferase (rxn00772_c0), EC 2.7.1.15
   ATP + D-Ribose <=> ADP + H+ + ribose-5-phosphate  (cytosol)
   Genes: Z042_RS08130 and Z042_RS04225 and Z042_RS07810

2. D-ribose-5-phosphate aldose-ketose-isomerase (rxn00777_c0), EC 5.3.1.6
   ribose-5-phosphate <=> D-Ribulose5-phosphate  (cytosol)
   Genes: Z042_RS09140 or (Z042_RS11315 and Z042_RS15850)

3. D-Ribulose-5-phosphate 3-epimerase (rxn01116_c0), EC 5.1.3.1
   D-Ribulose5-phosphate <=> D-Xylulose5-phosphate  (cytosol)
   Genes: Z042_RS15855 and Z042_RS05800 and Z042_RS02335

4. Sedoheptulose-7-phosphate:D-glyceraldehyde-3-phosphate glycolaldehyde transferase (rxn01200_c0), EC 2.2.1.1
   Glyceraldehyde3-phosphate + Sedoheptulose7-phosphate <=> ribose-5-phosphate + D-Xylulose5-phosphate  (cytosol)
   Genes: (Z042_RS09025 and Z042_RS02325) or Z042_RS02405 or Z042_RS02400

5. ATP:D-ribose-5-phosphate diphosphotransferase (rxn00770_c0), EC 2.7.6.1
   ATP + ribose-5-phosphate <=> AMP + H+ + PRPP  (cytosol)
   Genes: Z042_RS14485

6. D-Ribose 1,5-phosphomutase (rxn00778_c0), EC 5.4.2.2, 5.4.2.7
   Ribose 1-phosphate <=> ribose-5-phosphate  (cytosol)
   Genes: Z042_RS23630

7. 2-Deoxy-D-ribose 1-phosphate 1,5-phosphomutase (rxn01986_c0), EC 5.4.2.7
   deoxyribose-1-phosphate <=> deoxyribose-5-phosphate  (cytosol)
   Genes: Z042_RS23630

8. 2-deoxy-D-ribose-5-phosphate acetaldehyde-lyase (D-glyceraldehyde-3-phosphate-forming) (rxn00784_c0), EC 4.1.2.4
   deoxyribose-5-phosphate <=> Acetaldehyde + Glyceraldehyde3-phosphate  (cytosol)
   Genes: Z042_RS23640 and Z042_RS20110 and Z042_RS19195

9. 2-dehydro-3-deoxy-D-gluconate-6-phosphate D-glyceraldehyde-3-phosphate-lyase (rxn03884_c0), EC 4.1.2.-, 4.1.2.14
   2-Keto-3-deoxy-6-phosphogluconate <=> Pyruvate + Glyceraldehyde3-phosphate  (cytosol)
   Genes: Z042_RS06760 and Z042_RS14990 and Z042_RS24155

10. sedoheptulose-7-phosphate:D-glyceraldehyde-3-phosphate glyceronetransferase (rxn01333_c0), EC 2.2.1.2
   Glyceraldehyde3-phosphate + Sedoheptulose7-phosphate <=> D-fructose-6-phosphate + D-Erythrose4-phosphate  (cytosol)
   Genes: Z042_RS15500 and Z042_RS23510 and Z042_RS02330 and Z042_RS11310

11. Deoxyribokinase (rxn01987_c0), EC 2.7.1.15
   ADP + H+ + deoxyribose-5-phosphate <=> ATP + Thyminose  (cytosol)
   Genes: Z042_RS08130 and Z042_RS04225 and Z042_RS07810

12. beta-D-Glucose-6-phosphate:NADP+ 1-oxoreductase (rxn01975_c0), EC 1.1.1.49
   NADP + beta-D-Glucose 6-phosphate <=> NADPH + H+ + 6-phospho-D-glucono-1-5-lactone  (cytosol)
   Genes: Z042_RS14985

13. 6-Phospho-D-glucono-1,5-lactone lactonohydrolase (rxn01476_c0), EC 3.1.1.31
   H2O + 6-phospho-D-glucono-1-5-lactone => H+ + 6-Phospho-D-gluconate  (cytosol)
   Genes: Z042_RS20570

14. 6-Phospho-D-gluconate hydro-lyase(2-dehydro-3-deoxy-6-phospho-D-gluconate-forming) (rxn01477_c0), EC 4.2.1.12
   6-Phospho-D-gluconate => H2O + 2-Keto-3-deoxy-6-phosphogluconate  (cytosol)
   Genes: Z042_RS06230

15. ATP:2-dehydro-3-deoxy-D-gluconate 6-phosphotransferase (rxn01123_c0), EC 2.7.1.178, 2.7.1.45
   ATP + 2-keto-3-deoxygluconate <=> ADP + H+ + 2-Keto-3-deoxy-6-phosphogluconate  (cytosol)
   Genes: Z042_RS05060

16. 6-Phospho-D-gluconate:NADP+ 2-oxidoreductase (decarboxylating) (rxn01115_c0), EC 1.1.1.351, 1.1.1.44
   NADP + 6-Phospho-D-gluconate => NADPH + CO2 + D-Ribulose5-phosphate  (cytosol)
   Genes: Z042_RS19415

17. ATP:D-Gluconate 6-phosphotransferase (rxn01275_c0), EC 2.7.1.12
   ATP + GLCN <=> ADP + H+ + 6-Phospho-D-gluconate  (cytosol)
   Genes: Z042_RS05455

18. D-Glucono-1,5-lactone lactonohydrolase (rxn01107_c0), EC 3.1.1.17
   H2O + Gluconolactone => H+ + GLCN  (cytosol)
   Genes: Z042_RS09100

19. D-gluconate hydro-lyase (2-dehydro-3-deoxy-D-gluconate-forming) (rxn01121_c0), EC 4.2.1.140, 4.2.1.39
   GLCN => H2O + 2-keto-3-deoxygluconate  (cytosol)
   Genes: Z042_RS11750